Fatty acid degradation - Mycobacteroides immunogenum
KEGG pathway miz00071
Organism: Mycobacteroides immunogenum (Prokaryotes > Bacteria > Actinomycetota > Mycobacteroides)
Projected from a reference pathway through KEGG orthologs, so not all of it need apply to this organism.
Class: Metabolism > Lipid metabolism

## beta-Oxidation (module M00087, complete in this genome)
1) Palmitoyl-CoA => trans-Hexadec-2-enoyl-CoA. Palmitoyl-CoA + FAD <=> trans-Hexadec-2-enoyl-CoA + FADH2 (R01279, EC 1.3.3.6, 1.3.8.7, 1.3.8.8). Catalysed by acyl-CoA oxidase: BAB75_20405; acyl-CoA dehydrogenase: BAB75_01555, BAB75_02145, BAB75_05720, BAB75_10045, BAB75_11180, BAB75_19775, BAB75_19810, BAB75_20695, BAB75_20805, BAB75_27335; long-chain-acyl-CoA dehydrogenase: BAB75_11160, BAB75_16345.
2) trans-Hexadec-2-enoyl-CoA <=> (S)-3-Hydroxyhexadecanoyl-CoA. (S)-3-Hydroxyhexadecanoyl-CoA <=> trans-Hexadec-2-enoyl-CoA + H2O (R04738, EC 4.2.1.17). Catalysed by enoyl-CoA hydratase: BAB75_06470, BAB75_14815, BAB75_18125; 3-hydroxyacyl-CoA dehydrogenase / enoyl-CoA hydratase / 3-hydroxybutyryl-CoA epimerase: BAB75_04755.
3) (S)-3-Hydroxyhexadecanoyl-CoA <=> 3-Oxopalmitoyl-CoA. (S)-3-Hydroxyhexadecanoyl-CoA + NAD+ <=> 3-Oxopalmitoyl-CoA + NADH + H+ (R04737, EC 1.1.1.35). Catalysed by 3-hydroxyacyl-CoA dehydrogenase / enoyl-CoA hydratase / 3-hydroxybutyryl-CoA epimerase: BAB75_04755.
4) 3-Oxopalmitoyl-CoA <=> Tetradecanoyl-CoA + Acetyl-CoA. Tetradecanoyl-CoA + Acetyl-CoA <=> CoA + 3-Oxopalmitoyl-CoA (R03991, EC 2.3.1.16). Catalysed by acetyl-CoA acyltransferase: BAB75_02415, BAB75_03615, BAB75_03680, BAB75_05340, BAB75_10050, BAB75_18875.
5) Tetradecanoyl-CoA => trans-Tetradec-2-enoyl-CoA. Tetradecanoyl-CoA + FAD <=> trans-Tetradec-2-enoyl-CoA + FADH2 (R03990, EC 1.3.3.6, 1.3.8.7, 1.3.8.8). Catalysed by acyl-CoA oxidase: BAB75_20405; acyl-CoA dehydrogenase: BAB75_01555, BAB75_02145, BAB75_05720, BAB75_10045, BAB75_11180, BAB75_19775, BAB75_19810, BAB75_20695, BAB75_20805, BAB75_27335; long-chain-acyl-CoA dehydrogenase: BAB75_11160, BAB75_16345.
6) trans-Tetradec-2-enoyl-CoA <=> (S)-3-Hydroxytetradecanoyl-CoA. (S)-3-Hydroxytetradecanoyl-CoA <=> trans-Tetradec-2-enoyl-CoA + H2O (R04740, EC 4.2.1.17). Catalysed by enoyl-CoA hydratase: BAB75_06470, BAB75_14815, BAB75_18125; 3-hydroxyacyl-CoA dehydrogenase / enoyl-CoA hydratase / 3-hydroxybutyryl-CoA epimerase: BAB75_04755.
7) (S)-3-Hydroxytetradecanoyl-CoA <=> 3-Oxotetradecanoyl-CoA. (S)-3-Hydroxytetradecanoyl-CoA + NAD+ <=> 3-Oxotetradecanoyl-CoA + NADH (R04739, EC 1.1.1.35). Catalysed by 3-hydroxyacyl-CoA dehydrogenase / enoyl-CoA hydratase / 3-hydroxybutyryl-CoA epimerase: BAB75_04755.
8) 3-Oxotetradecanoyl-CoA <=> Lauroyl-CoA + Acetyl-CoA. Lauroyl-CoA + Acetyl-CoA <=> CoA + 3-Oxotetradecanoyl-CoA (R03858, EC 2.3.1.16). Catalysed by acetyl-CoA acyltransferase: BAB75_02415, BAB75_03615, BAB75_03680, BAB75_05340, BAB75_10050, BAB75_18875.
9) Lauroyl-CoA => 2-trans-Dodecenoyl-CoA. Lauroyl-CoA + FAD <=> 2-trans-Dodecenoyl-CoA + FADH2 (R03857, EC 1.3.3.6, 1.3.8.7, 1.3.8.8). Catalysed by acyl-CoA oxidase: BAB75_20405; acyl-CoA dehydrogenase: BAB75_01555, BAB75_02145, BAB75_05720, BAB75_10045, BAB75_11180, BAB75_19775, BAB75_19810, BAB75_20695, BAB75_20805, BAB75_27335; long-chain-acyl-CoA dehydrogenase: BAB75_11160, BAB75_16345.
10) 2-trans-Dodecenoyl-CoA <=> (S)-3-Hydroxydodecanoyl-CoA. (S)-3-Hydroxydodecanoyl-CoA <=> 2-trans-Dodecenoyl-CoA + H2O (R04170, EC 4.2.1.17). Catalysed by enoyl-CoA hydratase: BAB75_06470, BAB75_14815, BAB75_18125; 3-hydroxyacyl-CoA dehydrogenase / enoyl-CoA hydratase / 3-hydroxybutyryl-CoA epimerase: BAB75_04755.
11) (S)-3-Hydroxydodecanoyl-CoA <=> 3-Oxododecanoyl-CoA. (S)-3-Hydroxydodecanoyl-CoA + NAD+ <=> 3-Oxododecanoyl-CoA + NADH + H+ (R04741, EC 1.1.1.35). Catalysed by 3-hydroxyacyl-CoA dehydrogenase / enoyl-CoA hydratase / 3-hydroxybutyryl-CoA epimerase: BAB75_04755.
12) 3-Oxododecanoyl-CoA <=> Decanoyl-CoA + Acetyl-CoA. Decanoyl-CoA + Acetyl-CoA <=> CoA + 3-Oxododecanoyl-CoA (R04742, EC 2.3.1.16). Catalysed by acetyl-CoA acyltransferase: BAB75_02415, BAB75_03615, BAB75_03680, BAB75_05340, BAB75_10050, BAB75_18875.
13) Decanoyl-CoA => trans-Dec-2-enoyl-CoA. Decanoyl-CoA + FAD <=> trans-Dec-2-enoyl-CoA + FADH2 (R04754, EC 1.3.3.6, 1.3.8.7, 1.3.8.8). Catalysed by acyl-CoA oxidase: BAB75_20405; acyl-CoA dehydrogenase: BAB75_01555, BAB75_02145, BAB75_05720, BAB75_10045, BAB75_11180, BAB75_19775, BAB75_19810, BAB75_20695, BAB75_20805, BAB75_27335; long-chain-acyl-CoA dehydrogenase: BAB75_11160, BAB75_16345.
14) trans-Dec-2-enoyl-CoA <=> (S)-Hydroxydecanoyl-CoA. (S)-Hydroxydecanoyl-CoA <=> trans-Dec-2-enoyl-CoA + H2O (R04744, EC 4.2.1.17). Catalysed by enoyl-CoA hydratase: BAB75_06470, BAB75_14815, BAB75_18125; 3-hydroxyacyl-CoA dehydrogenase / enoyl-CoA hydratase / 3-hydroxybutyryl-CoA epimerase: BAB75_04755.
15) (S)-Hydroxydecanoyl-CoA <=> 3-Oxodecanoyl-CoA. Reaction R04743. No gene is listed for this step.
16) 3-Oxodecanoyl-CoA <=> Octanoyl-CoA + Acetyl-CoA. Octanoyl-CoA + Acetyl-CoA <=> CoA + 3-Oxodecanoyl-CoA (R03778, EC 2.3.1.16). Catalysed by acetyl-CoA acyltransferase: BAB75_02415, BAB75_03615, BAB75_03680, BAB75_05340, BAB75_10050, BAB75_18875.
17) Octanoyl-CoA => trans-Oct-2-enoyl-CoA. Octanoyl-CoA + FAD <=> trans-Oct-2-enoyl-CoA + FADH2 (R03777, EC 1.3.3.6, 1.3.8.7, 1.3.8.8). Catalysed by acyl-CoA oxidase: BAB75_20405; acyl-CoA dehydrogenase: BAB75_01555, BAB75_02145, BAB75_05720, BAB75_10045, BAB75_11180, BAB75_19775, BAB75_19810, BAB75_20695, BAB75_20805, BAB75_27335; long-chain-acyl-CoA dehydrogenase: BAB75_11160, BAB75_16345.
18) trans-Oct-2-enoyl-CoA <=> (S)-3-Hydroxyoctanoyl-CoA. (S)-3-Hydroxyoctanoyl-CoA <=> trans-Oct-2-enoyl-CoA + H2O (R04746, EC 4.2.1.17). Catalysed by enoyl-CoA hydratase: BAB75_06470, BAB75_14815, BAB75_18125; 3-hydroxyacyl-CoA dehydrogenase / enoyl-CoA hydratase / 3-hydroxybutyryl-CoA epimerase: BAB75_04755.
19) (S)-3-Hydroxyoctanoyl-CoA <=> 3-Oxooctanoyl-CoA. (S)-3-Hydroxyoctanoyl-CoA + NAD+ <=> 3-Oxooctanoyl-CoA + NADH + H+ (R04745, EC 1.1.1.35). Catalysed by 3-hydroxyacyl-CoA dehydrogenase / enoyl-CoA hydratase / 3-hydroxybutyryl-CoA epimerase: BAB75_04755.
20) 3-Oxooctanoyl-CoA <=> Hexanoyl-CoA + Acetyl-CoA. Hexanoyl-CoA + Acetyl-CoA <=> CoA + 3-Oxooctanoyl-CoA (R04747, EC 2.3.1.16). Catalysed by acetyl-CoA acyltransferase: BAB75_02415, BAB75_03615, BAB75_03680, BAB75_05340, BAB75_10050, BAB75_18875.
21) Hexanoyl-CoA => trans-Hex-2-enoyl-CoA. Hexanoyl-CoA + FAD <=> trans-Hex-2-enoyl-CoA + FADH2 (R04751, EC 1.3.3.6, 1.3.8.7, 1.3.8.8). Catalysed by acyl-CoA oxidase: BAB75_20405; acyl-CoA dehydrogenase: BAB75_01555, BAB75_02145, BAB75_05720, BAB75_10045, BAB75_11180, BAB75_19775, BAB75_19810, BAB75_20695, BAB75_20805, BAB75_27335; long-chain-acyl-CoA dehydrogenase: BAB75_11160, BAB75_16345.
22) trans-Hex-2-enoyl-CoA <=> (S)-Hydroxyhexanoyl-CoA. (S)-Hydroxyhexanoyl-CoA <=> trans-Hex-2-enoyl-CoA + H2O (R04749, EC 4.2.1.17). Catalysed by enoyl-CoA hydratase: BAB75_06470, BAB75_14815, BAB75_18125; 3-hydroxyacyl-CoA dehydrogenase / enoyl-CoA hydratase / 3-hydroxybutyryl-CoA epimerase: BAB75_04755.
23) (S)-Hydroxyhexanoyl-CoA <=> 3-Oxohexanoyl-CoA. (S)-Hydroxyhexanoyl-CoA + NAD+ <=> 3-Oxohexanoyl-CoA + NADH + H+ (R04748, EC 1.1.1.35). Catalysed by 3-hydroxyacyl-CoA dehydrogenase / enoyl-CoA hydratase / 3-hydroxybutyryl-CoA epimerase: BAB75_04755.
24) 3-Oxohexanoyl-CoA <=> Butanoyl-CoA + Acetyl-CoA. Acetyl-CoA + Butanoyl-CoA <=> CoA + 3-Oxohexanoyl-CoA (R01177, EC 2.3.1.16, 2.3.1.9). Catalysed by acetyl-CoA C-acetyltransferase: BAB75_04685, BAB75_04750, BAB75_06505, BAB75_07910, BAB75_10980, BAB75_21875, BAB75_23865, BAB75_25200, BAB75_03615, BAB75_03680; acetyl-CoA acyltransferase: BAB75_02415, BAB75_03615, BAB75_03680, BAB75_05340, BAB75_10050, BAB75_18875.
25) Butanoyl-CoA => Crotonoyl-CoA. Butanoyl-CoA + FAD <=> FADH2 + Crotonoyl-CoA (R01175, EC 1.3.3.6, 1.3.8.7). Catalysed by acyl-CoA oxidase: BAB75_20405; acyl-CoA dehydrogenase: BAB75_01555, BAB75_02145, BAB75_05720, BAB75_10045, BAB75_11180, BAB75_19775, BAB75_19810, BAB75_20695, BAB75_20805, BAB75_27335.
26) Crotonoyl-CoA <=> (S)-3-Hydroxybutanoyl-CoA. (S)-3-Hydroxybutanoyl-CoA <=> Crotonoyl-CoA + H2O (R03026, EC 4.2.1.17). Catalysed by enoyl-CoA hydratase: BAB75_06470, BAB75_14815, BAB75_18125; 3-hydroxyacyl-CoA dehydrogenase / enoyl-CoA hydratase / 3-hydroxybutyryl-CoA epimerase: BAB75_04755.
27) (S)-3-Hydroxybutanoyl-CoA <=> Acetoacetyl-CoA. (S)-3-Hydroxybutanoyl-CoA + NAD+ <=> Acetoacetyl-CoA + NADH + H+ (R01975, EC 1.1.1.35). Catalysed by 3-hydroxyacyl-CoA dehydrogenase / enoyl-CoA hydratase / 3-hydroxybutyryl-CoA epimerase: BAB75_04755.
28) Acetoacetyl-CoA <=> Acetyl-CoA. 2 Acetyl-CoA <=> CoA + Acetoacetyl-CoA (R00238, EC 2.3.1.16, 2.3.1.9). Catalysed by acetyl-CoA C-acetyltransferase: BAB75_04685, BAB75_04750, BAB75_06505, BAB75_07910, BAB75_10980, BAB75_21875, BAB75_23865, BAB75_25200, BAB75_03615, BAB75_03680; acetyl-CoA acyltransferase: BAB75_02415, BAB75_03615, BAB75_03680, BAB75_05340, BAB75_10050, BAB75_18875.

## Further reactions
Hexadecanoic acid <=> Palmitoyl-CoA. ATP + Hexadecanoic acid + CoA <=> AMP + Palmitoyl-CoA + Diphosphate (R01280, EC 6.2.1.3). Catalysed by long-chain-fatty-acid---CoA ligase: BAB75_10755.
(S)-3-Hydroxybutanoyl-CoA <=> (R)-3-Hydroxybutanoyl-CoA (R03276, EC 5.1.2.3). Catalysed by 3-hydroxyacyl-CoA dehydrogenase / enoyl-CoA hydratase / 3-hydroxybutyryl-CoA epimerase: BAB75_04755.
Glutaryl-CoA => Crotonoyl-CoA. Glutaryl-CoA + FAD <=> FADH2 + Crotonoyl-CoA + CO2 (R02487, EC 1.3.8.6). Catalysed by glutaryl-CoA dehydrogenase: BAB75_04625, BAB75_21605, BAB75_26000.
Primary alcohol <=> Aldehyde. Primary alcohol + NAD+ <=> Aldehyde + NADH + H+ (R00623, EC 1.1.1.1). Catalysed by S-(hydroxymethyl)glutathione dehydrogenase / alcohol dehydrogenase: BAB75_25760.
Aldehyde <=> Fatty acid. Aldehyde + NAD+ + H2O <=> Fatty acid + NADH + H+ (R00631, EC 1.2.1.3). Catalysed by aldehyde dehydrogenase (NAD+): BAB75_06635, BAB75_12775, BAB75_20785, BAB75_21615, BAB75_25370, BAB75_25980.
Fatty acid => omega-Hydroxy fatty acid. Fatty acid + Oxygen + 2 Reduced rubredoxin + 2 H+ <=> omega-Hydroxy fatty acid + 2 Oxidized rubredoxin + H2O (R01347, EC 1.14.15.3). Catalysed by alkane 1-monooxygenase: BAB75_20470.
Fatty acid => alpha-Hydroxy fatty acid. [Reduced NADPH---hemoprotein reductase] + Fatty acid + Oxygen <=> alpha-Hydroxy fatty acid + [Oxidized NADPH---hemoprotein reductase] + H2O (R04121, EC 1.14.14.1). Catalysed by cytochrome P450 / NADPH-cytochrome P450 reductase: BAB75_25025.
Oxidized rubredoxin => Reduced rubredoxin. 2 Reduced rubredoxin + NAD+ + H+ <=> 2 Oxidized rubredoxin + NADH (R02000, EC 1.18.1.3). Catalysed by 3-phenylpropionate/trans-cinnamate dioxygenase ferredoxin reductase component: BAB75_00160, BAB75_11005.
Reduced rubredoxin + Alkane => Primary alcohol + Oxidized rubredoxin. Alkane + 2 Reduced rubredoxin + Oxygen + 2 H+ <=> 2 Oxidized rubredoxin + Primary alcohol + H2O (R02281, EC 1.14.15.3). Catalysed by alkane 1-monooxygenase: BAB75_20470.

## Modules complete in this genome
beta-Oxidation, acyl-CoA synthesis (M00086)
beta-Oxidation (M00087)
